Tetrahydrofolate biosynthesis in Glycomyces harbinensis

Class: Cofactor biosynthesis. Proteins placed by automatic annotation (unreviewed entries).

Sub-pathway: 2-amino-4-hydroxy-6-hydroxymethyl-7,8-dihydropteridine diphosphate from 7,8-dihydroneopterin triphosphate
Step 3 of 4: dihydroneopterin aldolase (EC 4.1.2.25). Genes: SAMN05216270_109189 (A0A1G6YUJ8)
  7,8-dihydroneopterin = 6-hydroxymethyl-7,8-dihydropterin + glycolaldehyde [RHEA:10540]
Step 4 of 4: 2-amino-4-hydroxy-6-hydroxymethyldihydropteridine diphosphokinase (EC 2.7.6.3). Genes: SAMN05216270_109190 (A0A1G6YV82)
  6-hydroxymethyl-7,8-dihydropterin + ATP = (7,8-dihydropterin-6-yl)methyl diphosphate + AMP + H(+) [RHEA:11412]

Sub-pathway: 7,8-dihydrofolate from 2-amino-4-hydroxy-6-hydroxymethyl-7,8-dihydropteridine diphosphate and 4-aminobenzoate
Step 1 of 2: dihydropteroate synthase (EC 2.5.1.15). Genes: SAMN05216270_104216 (A0A1G6V785)
  (7,8-dihydropterin-6-yl)methyl diphosphate + 4-aminobenzoate = 7,8-dihydropteroate + diphosphate [RHEA:19949]

Not placed at a step:
Other members. Genes: SAMN05216270_10345 (A0A1G6TNS8)
